One subsystem of eciYali (ecModels, model), a genome-scale metabolic model of Yarrowia lipolytica CLIB122: 180 reactions and 28 genes (part 1 of 2).

1. fatty-acid--CoA ligase (butyrate), EC 6.2.1.3
   ATP + CoA + butyrate → AMP + butanoyl-CoA + diphosphate  (peroxisome)
   Genes: YALI0E16016g
   Note: Reaction curated by previous model reconstruction (iNL895, iYL619_PCP, etc.)

2. acyl-CoA oxidase (butanoyl-CoA) (No1)
   oxygen [peroxisome] + butanoyl-CoA [peroxisome] + 3.2337e-05 prot_O74936 [cytoplasm] → hydrogen peroxide [peroxisome] + trans-but-2-enoyl-CoA [peroxisome]
   Genes: YALI0D24750g

3. peroxisomal acyl-CoA thioesterase (18:2), EC 3.1.2.2
   H2O + linoleoyl-CoA → CoA + H+ + linoleate  (peroxisome)
   Genes: YALI0F14729g
   Note: Manual curation from iYali4

4. acetyl-CoA C-acyltransferase (palmitoyl-CoA) (No1)
   3-oxooctadecanoyl-CoA [peroxisome] + CoA [peroxisome] + 1.8769e-05 prot_Q05493 [cytoplasm] → acetyl-CoA [peroxisome] + palmitoyl-CoA [peroxisome]
   Genes: YALI0E18568g

5. fatty-acid--CoA ligase (hexadecanoate) (reversible), EC 6.2.1.3
   AMP + palmitoyl-CoA + diphosphate → ATP + CoA + palmitate  (peroxisome)
   Genes: YALI0E16016g
   Note: Reaction included due to orthology with S. cerevisiae gene

6. fatty-acid--CoA ligase (hexadecanoate), EC 6.2.1.3
   ATP + CoA + palmitate → AMP + palmitoyl-CoA + diphosphate  (peroxisome)
   Genes: YALI0E16016g
   Note: Reaction included due to orthology with S. cerevisiae gene

7. acyl-CoA oxidase (hexadecanoyl-CoA) (No1)
   oxygen [peroxisome] + palmitoyl-CoA [peroxisome] + 3.5613e-06 prot_O74936 [cytoplasm] → hexadec-2-enoyl-CoA [peroxisome] + hydrogen peroxide [peroxisome]
   Genes: YALI0D24750g

8. acetyl-CoA C-acyltransferase (tetracosanoyl-CoA) (No1)
   3-oxohexacosanoyl-CoA [peroxisome] + CoA [peroxisome] + 1.8769e-05 prot_Q05493 [cytoplasm] → acetyl-CoA [peroxisome] + tetracosanoyl-CoA [peroxisome]
   Genes: YALI0E18568g

9. acyl-CoA oxidase (tetracosanoyl-CoA) (arm)
   oxygen + tetracosanoyl-CoA → pmet_y002241  (peroxisome)
   Genes: YALI0E32835g or YALI0E06567g or YALI0D24750g or YALI0C23859g or YALI0E27654g or YALI0F10857g

10. acyl-CoA oxidase (tetracosanoyl-CoA) (No1)
   3.2337e-05 prot_O74934 [cytoplasm] + pmet_y002241 [peroxisome] → hydrogen peroxide [peroxisome] + trans-tetracos-2-enoyl-CoA [peroxisome]
   Genes: YALI0E32835g

11. acyl-CoA oxidase (tetracosanoyl-CoA) (No2)
   3.2337e-05 prot_O74936 [cytoplasm] + pmet_y002241 [peroxisome] → hydrogen peroxide [peroxisome] + trans-tetracos-2-enoyl-CoA [peroxisome]
   Genes: YALI0D24750g

12. acyl-CoA oxidase (tetracosanoyl-CoA) (No3)
   3.2337e-05 prot_O74935 [cytoplasm] + pmet_y002241 [peroxisome] → hydrogen peroxide [peroxisome] + trans-tetracos-2-enoyl-CoA [peroxisome]

13. acetyl-CoA C-acyltransferase (myristoyl-CoA) (No1)
   3-oxopalmitoyl-CoA [peroxisome] + CoA [peroxisome] + 1.8769e-05 prot_Q05493 [cytoplasm] → acetyl-CoA [peroxisome] + myristoyl-CoA [peroxisome]
   Genes: YALI0E18568g

14. fatty-acid--CoA ligase (tetradecanoate) (reversible), EC 6.2.1.3
   AMP + myristoyl-CoA + diphosphate → ATP + CoA + myristate  (peroxisome)
   Genes: YALI0E16016g
   Note: Reaction included due to orthology with S. cerevisiae gene

15. fatty-acid--CoA ligase (tetradecanoate), EC 6.2.1.3
   ATP + CoA + myristate → AMP + myristoyl-CoA + diphosphate  (peroxisome)
   Genes: YALI0E16016g
   Note: Reaction included due to orthology with S. cerevisiae gene

16. acyl-CoA oxidase (tetradecanoyl-CoA) (No1)
   myristoyl-CoA [peroxisome] + oxygen [peroxisome] + 3.2337e-05 prot_O74936 [cytoplasm] → hydrogen peroxide [peroxisome] + trans-tetradec-2-enoyl-CoA [peroxisome]
   Genes: YALI0D24750g

17. acetyl-CoA C-acetyltransferase (No1)
   2 acetyl-CoA + 3.0864e-07 prot_Q6L8K7 → acetoacetyl-CoA + CoA  (cytoplasm)
   Genes: YALI0E11099g

18. acetyl-CoA C-acetyltransferase (No1)
   2 acetyl-CoA [mitochondrion] + 3.0864e-07 prot_Q6L8K7 [cytoplasm] → acetoacetyl-CoA [mitochondrion] + CoA [mitochondrion]
   Genes: YALI0E11099g

19. acetyl-CoA C-acyltransferase (lauroyl-CoA) (No1)
   3-oxotetradecanoyl-CoA [peroxisome] + CoA [peroxisome] + 1.8769e-05 prot_Q05493 [cytoplasm] → acetyl-CoA [peroxisome] + lauroyl-CoA [peroxisome]
   Genes: YALI0E18568g

20. fatty-acid--CoA ligase (dodecanoate) (reversible), EC 6.2.1.3
   AMP + lauroyl-CoA + diphosphate → ATP + CoA + laurate  (peroxisome)
   Genes: YALI0E16016g
   Note: Reaction included due to orthology with S. cerevisiae gene

21. fatty-acid--CoA ligase (dodecanoate), EC 6.2.1.3
   ATP + CoA + laurate → AMP + lauroyl-CoA + diphosphate  (peroxisome)
   Genes: YALI0E16016g
   Note: Reaction included due to orthology with S. cerevisiae gene

22. acyl-CoA oxidase (dodecanoyl-CoA) (No1)
   lauroyl-CoA [peroxisome] + oxygen [peroxisome] + 3.2337e-05 prot_O74936 [cytoplasm] → hydrogen peroxide [peroxisome] + trans-dodec-2-enoyl-CoA [peroxisome]
   Genes: YALI0D24750g

23. acetyl-CoA C-acyltransferase (octanoyl-CoA) (No1)
   3-oxodecanoyl-CoA [peroxisome] + CoA [peroxisome] + 1.8769e-05 prot_Q05493 [cytoplasm] → acetyl-CoA [peroxisome] + octanoyl-CoA [peroxisome]
   Genes: YALI0E18568g

24. fatty-acid--CoA ligase (octanoate) (reversible), EC 6.2.1.3
   AMP + octanoyl-CoA + diphosphate → ATP + CoA + octanoate  (peroxisome)
   Genes: YALI0E16016g
   Note: Reaction included due to orthology with S. cerevisiae gene

25. fatty-acid--CoA ligase (octanoate), EC 6.2.1.3
   ATP + CoA + octanoate → AMP + octanoyl-CoA + diphosphate  (peroxisome)
   Genes: YALI0E16016g
   Note: Reaction included due to orthology with S. cerevisiae gene

26. acyl-CoA oxidase (octanoyl-CoA) (No1)
   octanoyl-CoA [peroxisome] + oxygen [peroxisome] + 8.0051e-05 prot_O74936 [cytoplasm] → hydrogen peroxide [peroxisome] + trans-oct-2-enoyl-CoA [peroxisome]
   Genes: YALI0D24750g

27. acetyl-CoA C-acyltransferase (decanoyl-CoA) (No1)
   3-oxolauroyl-CoA [peroxisome] + CoA [peroxisome] + 1.8769e-05 prot_Q05493 [cytoplasm] → acetyl-CoA [peroxisome] + decanoyl-CoA [peroxisome]
   Genes: YALI0E18568g

28. fatty-acid--CoA ligase (decanoate) (reversible), EC 6.2.1.3
   AMP + decanoyl-CoA + diphosphate → ATP + CoA + decanoate  (peroxisome)
   Genes: YALI0E16016g
   Note: Reaction included due to orthology with S. cerevisiae gene

29. fatty-acid--CoA ligase (decanoate), EC 6.2.1.3
   ATP + CoA + decanoate → AMP + decanoyl-CoA + diphosphate  (peroxisome)
   Genes: YALI0E16016g
   Note: Reaction included due to orthology with S. cerevisiae gene

30. acyl-CoA oxidase (decanoyl-CoA) (No1)
   decanoyl-CoA [peroxisome] + oxygen [peroxisome] + 0.00018155 prot_O74936 [cytoplasm] → hydrogen peroxide [peroxisome] + trans-dec-2-enoyl-CoA [peroxisome]
   Genes: YALI0D24750g

31. acetyl-Coa carboxylase (No1)
   acetyl-CoA [mitochondrion] + ATP [mitochondrion] + bicarbonate [mitochondrion] + 2.354e-05 prot_Q6CC91 [cytoplasm] → ADP [mitochondrion] + H+ [mitochondrion] + phosphate [mitochondrion] + malonyl-CoA [mitochondrion]
   Genes: YALI0C11407g

32. malonyl-CoA-ACP transacylase (No1)
   ACP1 [mitochondrion] + malonyl-CoA [mitochondrion] + 7.215e-06 prot_Q6CBE4 [cytoplasm] → carboxyacetyl-ACP [mitochondrion] + CoA [mitochondrion]
   Genes: YALI0C19624g

33. B-ketoacyl-ACP synthase (acetoacetyl-ACP) (arm)
   acetyl-ACP + carboxyacetyl-ACP + H+ → pmet_y002142  (mitochondrion)
   Genes: (YALI0F30679g and YALI0D14850g) or (YALI0F30679g and YALI0D24629g)

34. B-ketoacyl-ACP synthase (acetoacetyl-ACP) (No1)
   pmet_y002142 [mitochondrion] + 0.0059102 prot_Q6BZV1 [cytoplasm] + 0.0059102 prot_Q6C926 [cytoplasm] → CO2 [mitochondrion] + ACP1 [mitochondrion] + acetoacetyl-ACP [mitochondrion]
   Genes: YALI0F30679g and YALI0D14850g

35. 3-oxoacyl-ACP reductase (3-hydroxybutanoyl-ACP) (arm)
   H+ + NADPH + acetoacetyl-ACP → pmet_y002145  (mitochondrion)
   Genes: YALI0C19965g or YALI0D05929g or YALI0F29975g

36. 3-oxoacyl-ACP reductase (3-hydroxybutanoyl-ACP) (No1)
   pmet_y002145 [mitochondrion] + 2.3641e-06 prot_Q6CBC8 [cytoplasm] → NADP(+) [mitochondrion] + 3-hydroxybutanoyl-ACP [mitochondrion]
   Genes: YALI0C19965g

37. 3-oxoacyl-ACP reductase (3-hydroxybutanoyl-ACP) (No2)
   pmet_y002145 [mitochondrion] + 2.3641e-06 prot_Q6CA49 [cytoplasm] → NADP(+) [mitochondrion] + 3-hydroxybutanoyl-ACP [mitochondrion]
   Genes: YALI0D05929g

38. 3-oxoacyl-ACP reductase (3-hydroxybutanoyl-ACP) (No3)
   pmet_y002145 [mitochondrion] + 2.3641e-06 prot_Q6BZY3 [cytoplasm] → NADP(+) [mitochondrion] + 3-hydroxybutanoyl-ACP [mitochondrion]
   Genes: YALI0F29975g

39. B-ketoacyl-ACP synthase (acetoacetyl-ACP) (No2)
   pmet_y002142 [mitochondrion] + 0.0059102 prot_Q6BZV1 [cytoplasm] + 0.0059102 prot_Q6C7X2 [cytoplasm] → CO2 [mitochondrion] + ACP1 [mitochondrion] + acetoacetyl-ACP [mitochondrion]
   Genes: YALI0F30679g and YALI0D24629g

40. B-ketoacyl-ACP synthase (3-oxo-hexanoyl-ACP) (arm)
   carboxyacetyl-ACP + H+ + butanoyl-ACP → pmet_y002143  (mitochondrion)
   Genes: (YALI0F30679g and YALI0D14850g) or (YALI0F30679g and YALI0D24629g)

41. B-ketoacyl-ACP synthase (3-oxo-hexanoyl-ACP) (No1)
   0.0059102 prot_Q6BZV1 [cytoplasm] + 0.0059102 prot_Q6C926 [cytoplasm] + pmet_y002143 [mitochondrion] → CO2 [mitochondrion] + ACP1 [mitochondrion] + 3-oxo-hexanoyl-ACP [mitochondrion]
   Genes: YALI0F30679g and YALI0D14850g

42. 3-oxoacyl-ACP reductase (3-hydroxyhexanoyl-ACP) (arm)
   H+ + NADPH + 3-oxo-hexanoyl-ACP → pmet_y002146  (mitochondrion)
   Genes: YALI0C19965g or YALI0D05929g or YALI0F29975g

43. 3-oxoacyl-ACP reductase (3-hydroxyhexanoyl-ACP) (No1)
   2.3641e-06 prot_Q6CBC8 [cytoplasm] + pmet_y002146 [mitochondrion] → NADP(+) [mitochondrion] + 3-hydroxyhexanoyl-ACP [mitochondrion]
   Genes: YALI0C19965g

44. 3-oxoacyl-ACP reductase (3-hydroxyhexanoyl-ACP) (No2)
   2.3641e-06 prot_Q6CA49 [cytoplasm] + pmet_y002146 [mitochondrion] → NADP(+) [mitochondrion] + 3-hydroxyhexanoyl-ACP [mitochondrion]
   Genes: YALI0D05929g

45. 3-oxoacyl-ACP reductase (3-hydroxyhexanoyl-ACP) (No3)
   2.3641e-06 prot_Q6BZY3 [cytoplasm] + pmet_y002146 [mitochondrion] → NADP(+) [mitochondrion] + 3-hydroxyhexanoyl-ACP [mitochondrion]
   Genes: YALI0F29975g

46. B-ketoacyl-ACP synthase (3-oxo-hexanoyl-ACP) (No2)
   0.0059102 prot_Q6BZV1 [cytoplasm] + 0.0059102 prot_Q6C7X2 [cytoplasm] + pmet_y002143 [mitochondrion] → CO2 [mitochondrion] + ACP1 [mitochondrion] + 3-oxo-hexanoyl-ACP [mitochondrion]
   Genes: YALI0F30679g and YALI0D24629g

47. B-ketoacyl-ACP synthase (3-oxo-octanoyl-ACP) (arm)
   carboxyacetyl-ACP + H+ + hexanoyl-ACP → pmet_y002144  (mitochondrion)
   Genes: (YALI0F30679g and YALI0D14850g) or (YALI0F30679g and YALI0D24629g)

48. B-ketoacyl-ACP synthase (3-oxo-octanoyl-ACP) (No1)
   0.0059102 prot_Q6BZV1 [cytoplasm] + 0.0059102 prot_Q6C926 [cytoplasm] + pmet_y002144 [mitochondrion] → CO2 [mitochondrion] + ACP1 [mitochondrion] + 3-oxo-octanoyl-ACP [mitochondrion]
   Genes: YALI0F30679g and YALI0D14850g

49. 3-oxoacyl-ACP reductase (3-hydroxyoctanoyl-ACP) (arm)
   H+ + NADPH + 3-oxo-octanoyl-ACP → pmet_y002147  (mitochondrion)
   Genes: YALI0C19965g or YALI0D05929g or YALI0F29975g

50. 3-oxoacyl-ACP reductase (3-hydroxyoctanoyl-ACP) (No1)
   2.3641e-06 prot_Q6CBC8 [cytoplasm] + pmet_y002147 [mitochondrion] → NADP(+) [mitochondrion] + 3-hydroxyoctanoyl-ACP [mitochondrion]
   Genes: YALI0C19965g

51. 3-oxoacyl-ACP reductase (3-hydroxyoctanoyl-ACP) (No2)
   2.3641e-06 prot_Q6CA49 [cytoplasm] + pmet_y002147 [mitochondrion] → NADP(+) [mitochondrion] + 3-hydroxyoctanoyl-ACP [mitochondrion]
   Genes: YALI0D05929g

52. 3-oxoacyl-ACP reductase (3-hydroxyoctanoyl-ACP) (No3)
   2.3641e-06 prot_Q6BZY3 [cytoplasm] + pmet_y002147 [mitochondrion] → NADP(+) [mitochondrion] + 3-hydroxyoctanoyl-ACP [mitochondrion]
   Genes: YALI0F29975g

53. B-ketoacyl-ACP synthase (3-oxo-octanoyl-ACP) (No2)
   0.0059102 prot_Q6BZV1 [cytoplasm] + 0.0059102 prot_Q6C7X2 [cytoplasm] + pmet_y002144 [mitochondrion] → CO2 [mitochondrion] + ACP1 [mitochondrion] + 3-oxo-octanoyl-ACP [mitochondrion]
   Genes: YALI0F30679g and YALI0D24629g

54. malonyl-CoA-ACP transacylase (reversible) (No1)
   carboxyacetyl-ACP [mitochondrion] + CoA [mitochondrion] + 7.215e-06 prot_Q6CBE4 [cytoplasm] → ACP1 [mitochondrion] + malonyl-CoA [mitochondrion]
   Genes: YALI0C19624g

55. acetyl-CoA carboxylase, reaction (No1)
   acetyl-CoA + ATP + bicarbonate + 7.716e-10 prot_Q6CC91 + 7.716e-10 prot_Q6C416 → ADP + H+ + malonyl-CoA + phosphate  (cytoplasm)
   Genes: YALI0E30591g and YALI0C11407g

56. fatty-acyl-CoA synthase (n-C16:0CoA) (No1)
   acetyl-CoA + 21 H+ + 7 malonyl-CoA + 14 NADPH + 1.9444e-05 prot_P34229 → 7 CO2 + 7 CoA + 7 H2O + 14 NADP(+) + palmitoyl-CoA  (cytoplasm)
   Genes: YALI0B15059g

57. fatty-acyl-CoA synthase (n-C18:0CoA) (No1)
   acetyl-CoA + 24 H+ + 8 malonyl-CoA + 16 NADPH + 2.2222e-05 prot_P34229 → 8 CO2 + 8 CoA + 8 H2O + 16 NADP(+) + stearoyl-CoA  (cytoplasm)
   Genes: YALI0B15059g

58. acyl-CoA oxidase (hexacosanoyl-CoA) (No1)
   hexacosanoyl-CoA [peroxisome] + oxygen [peroxisome] + 3.2337e-05 prot_O74936 [cytoplasm] → hydrogen peroxide [peroxisome] + trans-hexacos-2-enoyl-CoA [peroxisome]
   Genes: YALI0D24750g

59. fatty acid oxidation (C18:2) (arm)
   8 CoA + 8 H2O + 8 NAD + 6 oxygen + octadec-9-ynoyl-CoA → pmet_y000381  (peroxisome)
   Genes: YALI0C23859g or YALI0D24750g or YALI0E06567g or YALI0E27654g or YALI0E32835g or (YALI0F10857g and YALI0E18568g and YALI0E15378g and YALI0F22121g)

60. fatty acid oxidation (C18:2) (No1)
   3.2337e-05 prot_O74936 [cytoplasm] + pmet_y000381 [peroxisome] → 9 acetyl-CoA [peroxisome] + 8 H+ [peroxisome] + 6 hydrogen peroxide [peroxisome] + 8 NADH [peroxisome]
   Genes: YALI0D24750g

61. fatty acid oxidation (C18:2) (No2)
   pmet_y000381 [peroxisome] + 3.2337e-05 prot_O74934 [cytoplasm] → 9 acetyl-CoA [peroxisome] + 8 H+ [peroxisome] + 6 hydrogen peroxide [peroxisome] + 8 NADH [peroxisome]

62. fatty acid oxidation (C18:2) (No3)
   3.2337e-05 prot_Q05493 [cytoplasm] + pmet_y000381 [peroxisome] + 3.2337e-05 prot_O74935 [cytoplasm] → 9 acetyl-CoA [peroxisome] + 8 H+ [peroxisome] + 6 hydrogen peroxide [peroxisome] + 8 NADH [peroxisome]

63. enoyl-ACP reductase (butanoyl-ACP) (No1)
   H+ [mitochondrion] + NADPH [mitochondrion] + trans-but-2-enoyl-ACP [mitochondrion] + 0.0064599 prot_Q6CBE4 [cytoplasm] → NADP(+) [mitochondrion] + butanoyl-ACP [mitochondrion]
   Genes: YALI0C19624g

64. enoyl-ACP reductase (hexanoyl-ACP) (No1)
   H+ [mitochondrion] + NADPH [mitochondrion] + trans-hex-2-enoyl-ACP [mitochondrion] + 0.0064599 prot_Q6CBE4 [cytoplasm] → NADP(+) [mitochondrion] + hexanoyl-ACP [mitochondrion]
   Genes: YALI0C19624g

65. enoyl-ACP reductase (octanoyl-ACP) (No1)
   H+ [mitochondrion] + NADPH [mitochondrion] + trans-oct-2-enoyl-ACP [mitochondrion] + 0.0064599 prot_Q6CBE4 [cytoplasm] → NADP(+) [mitochondrion] + octanoyl-ACP [mitochondrion]
   Genes: YALI0C19624g

66. acyl-CoA oxidase (palmitoleoyl-CoA) (arm)
   oxygen + palmitoleoyl-CoA → pmet_y002242  (peroxisome)
   Genes: YALI0E32835g or YALI0E06567g or YALI0D24750g or YALI0C23859g or YALI0E27654g or YALI0F10857g

67. acyl-CoA oxidase (palmitoleoyl-CoA) (No1)
   3.2337e-05 prot_O74934 [cytoplasm] + pmet_y002242 [peroxisome] → hydrogen peroxide [peroxisome] + trans-2,cis-9-hexadecadienoyl-CoA [peroxisome]
   Genes: YALI0E32835g

68. acyl-CoA oxidase (palmitoleoyl-CoA) (No2)
   3.2337e-05 prot_O74936 [cytoplasm] + pmet_y002242 [peroxisome] → hydrogen peroxide [peroxisome] + trans-2,cis-9-hexadecadienoyl-CoA [peroxisome]
   Genes: YALI0D24750g

69. acyl-CoA oxidase (palmitoleoyl-CoA) (No3)
   3.2337e-05 prot_O74935 [cytoplasm] + pmet_y002242 [peroxisome] → hydrogen peroxide [peroxisome] + trans-2,cis-9-hexadecadienoyl-CoA [peroxisome]

70. acyl-CoA oxidase (oleoyl-CoA) (arm)
   oleoyl-CoA + oxygen → pmet_y002245  (peroxisome)
   Genes: YALI0E32835g or YALI0E06567g or YALI0D24750g or YALI0C23859g or YALI0E27654g or YALI0F10857g

71. acyl-CoA oxidase (oleoyl-CoA) (No1)
   3.2337e-05 prot_O74934 [cytoplasm] + pmet_y002245 [peroxisome] → hydrogen peroxide [peroxisome] + trans-2,cis-9-octadecadienoyl-CoA [peroxisome]
   Genes: YALI0E32835g

72. acyl-CoA oxidase (oleoyl-CoA) (No2)
   3.2337e-05 prot_O74936 [cytoplasm] + pmet_y002245 [peroxisome] → hydrogen peroxide [peroxisome] + trans-2,cis-9-octadecadienoyl-CoA [peroxisome]
   Genes: YALI0D24750g

73. acyl-CoA oxidase (oleoyl-CoA) (No3)
   3.2337e-05 prot_O74935 [cytoplasm] + pmet_y002245 [peroxisome] → hydrogen peroxide [peroxisome] + trans-2,cis-9-octadecadienoyl-CoA [peroxisome]

74. acetyl-CoA C-acyltransferase (acetyl-CoA) (No1)
   CoA [peroxisome] + acetoacetyl-CoA [peroxisome] + 1.8769e-05 prot_Q05493 [cytoplasm] → 2 acetyl-CoA [peroxisome]
   Genes: YALI0E18568g

75. acetyl-CoA C-acyltransferase (butanoyl-CoA) (No1)
   CoA [peroxisome] + 3-oxohexanoyl-CoA [peroxisome] + 1.8769e-05 prot_Q05493 [cytoplasm] → acetyl-CoA [peroxisome] + butanoyl-CoA [peroxisome]
   Genes: YALI0E18568g

76. acetyl-CoA C-acyltransferase (hexanoyl-CoA) (No1)
   CoA [peroxisome] + 3-oxooctanoyl-CoA [peroxisome] + 1.8769e-05 prot_Q05493 [cytoplasm] → acetyl-CoA [peroxisome] + hexanoyl-CoA [peroxisome]
   Genes: YALI0E18568g

77. acyl-CoA oxidase (hexanoyl-CoA) (No1)
   oxygen [peroxisome] + hexanoyl-CoA [peroxisome] + 3.2337e-05 prot_O74936 [cytoplasm] → hydrogen peroxide [peroxisome] + trans-hex-2-enoyl-CoA [peroxisome]
   Genes: YALI0D24750g

78. acetyl-CoA C-acyltransferase (stearoyl-CoA) (No1)
   CoA [peroxisome] + 3-oxoicosanoyl-CoA [peroxisome] + 1.8769e-05 prot_Q05493 [cytoplasm] → acetyl-CoA [peroxisome] + stearoyl-CoA [peroxisome]
   Genes: YALI0E18568g

79. acyl-CoA oxidase (octadecanoyl-CoA) (No1)
   oxygen [peroxisome] + stearoyl-CoA [peroxisome] + 3.2337e-05 prot_O74936 [cytoplasm] → hydrogen peroxide [peroxisome] + trans-octadec-2-enoyl-CoA [peroxisome]
   Genes: YALI0D24750g

80. acetyl-CoA C-acyltransferase (icosanoyl-CoA) (No1)
   CoA [peroxisome] + 3-oxodocosanoyl-CoA [peroxisome] + 1.8769e-05 prot_Q05493 [cytoplasm] → acetyl-CoA [peroxisome] + icosanoyl-CoA [peroxisome]
   Genes: YALI0E18568g

81. acyl-CoA oxidase (icosanoyl-CoA) (arm)
   oxygen + icosanoyl-CoA → pmet_y002239  (peroxisome)
   Genes: YALI0E32835g or YALI0E06567g or YALI0D24750g or YALI0C23859g or YALI0E27654g or YALI0F10857g

82. acyl-CoA oxidase (icosanoyl-CoA) (No1)
   3.2337e-05 prot_O74934 [cytoplasm] + pmet_y002239 [peroxisome] → hydrogen peroxide [peroxisome] + trans-icos-2-enoyl-CoA [peroxisome]
   Genes: YALI0E32835g

83. acyl-CoA oxidase (icosanoyl-CoA) (No2)
   3.2337e-05 prot_O74936 [cytoplasm] + pmet_y002239 [peroxisome] → hydrogen peroxide [peroxisome] + trans-icos-2-enoyl-CoA [peroxisome]
   Genes: YALI0D24750g

84. acyl-CoA oxidase (icosanoyl-CoA) (No3)
   3.2337e-05 prot_O74935 [cytoplasm] + pmet_y002239 [peroxisome] → hydrogen peroxide [peroxisome] + trans-icos-2-enoyl-CoA [peroxisome]

85. acetyl-CoA C-acyltransferase (docosanoyl-CoA) (No1)
   CoA [peroxisome] + 3-oxotetracosanoyl-CoA [peroxisome] + 1.8769e-05 prot_Q05493 [cytoplasm] → acetyl-CoA [peroxisome] + docosanoyl-CoA [peroxisome]
   Genes: YALI0E18568g

86. acyl-CoA oxidase (docosanoyl-CoA) (arm)
   oxygen + docosanoyl-CoA → pmet_y002240  (peroxisome)
   Genes: YALI0E32835g or YALI0E06567g or YALI0D24750g or YALI0C23859g or YALI0E27654g or YALI0F10857g

87. acyl-CoA oxidase (docosanoyl-CoA) (No1)
   3.2337e-05 prot_O74934 [cytoplasm] + pmet_y002240 [peroxisome] → hydrogen peroxide [peroxisome] + trans-docos-2-enoyl-CoA [peroxisome]
   Genes: YALI0E32835g

88. acyl-CoA oxidase (docosanoyl-CoA) (No2)
   3.2337e-05 prot_O74936 [cytoplasm] + pmet_y002240 [peroxisome] → hydrogen peroxide [peroxisome] + trans-docos-2-enoyl-CoA [peroxisome]
   Genes: YALI0D24750g

89. acyl-CoA oxidase (docosanoyl-CoA) (No3)
   3.2337e-05 prot_O74935 [cytoplasm] + pmet_y002240 [peroxisome] → hydrogen peroxide [peroxisome] + trans-docos-2-enoyl-CoA [peroxisome]

90. acetyl-CoA C-acyltransferase (cis-tetradec-7-enoyl-CoA) (No1)
   CoA [peroxisome] + 3-oxo-cis-hexadec-9-enoyl-CoA [peroxisome] + 1.8769e-05 prot_Q05493 [cytoplasm] → acetyl-CoA [peroxisome] + cis-tetradec-7-enoyl-CoA [peroxisome]
   Genes: YALI0E18568g

91. acyl-CoA oxidase (cis-tetradec-7-enoyl-CoA) (arm)
   oxygen + cis-tetradec-7-enoyl-CoA → pmet_y002243  (peroxisome)
   Genes: YALI0E32835g or YALI0E06567g or YALI0D24750g or YALI0C23859g or YALI0E27654g or YALI0F10857g

92. acyl-CoA oxidase (cis-tetradec-7-enoyl-CoA) (No1)
   3.2337e-05 prot_O74934 [cytoplasm] + pmet_y002243 [peroxisome] → hydrogen peroxide [peroxisome] + trans-2,cis-7-tetradecadienoyl-CoA [peroxisome]
   Genes: YALI0E32835g

93. acyl-CoA oxidase (cis-tetradec-7-enoyl-CoA) (No2)
   3.2337e-05 prot_O74936 [cytoplasm] + pmet_y002243 [peroxisome] → hydrogen peroxide [peroxisome] + trans-2,cis-7-tetradecadienoyl-CoA [peroxisome]
   Genes: YALI0D24750g

94. acyl-CoA oxidase (cis-tetradec-7-enoyl-CoA) (No3)
   3.2337e-05 prot_O74935 [cytoplasm] + pmet_y002243 [peroxisome] → hydrogen peroxide [peroxisome] + trans-2,cis-7-tetradecadienoyl-CoA [peroxisome]

95. acetyl-CoA C-acyltransferase (cis-dodec-5-enoyl-CoA) (No1)
   CoA [peroxisome] + 3-oxo-cis-tetradec-7-enoyl-CoA [peroxisome] + 1.8769e-05 prot_Q05493 [cytoplasm] → acetyl-CoA [peroxisome] + cis-dodec-5-enoyl-CoA [peroxisome]
   Genes: YALI0E18568g

96. acyl-CoA oxidase (cis-dodec-5-enoyl-CoA) (arm)
   oxygen + cis-dodec-5-enoyl-CoA → pmet_y002244  (peroxisome)
   Genes: YALI0E32835g or YALI0E06567g or YALI0D24750g or YALI0C23859g or YALI0E27654g or YALI0F10857g

97. acyl-CoA oxidase (cis-dodec-5-enoyl-CoA) (No1)
   3.2337e-05 prot_O74934 [cytoplasm] + pmet_y002244 [peroxisome] → hydrogen peroxide [peroxisome] + trans-2,cis-5-dodecadienoyl-CoA [peroxisome]
   Genes: YALI0E32835g

98. acyl-CoA oxidase (cis-dodec-5-enoyl-CoA) (No2)
   3.2337e-05 prot_O74936 [cytoplasm] + pmet_y002244 [peroxisome] → hydrogen peroxide [peroxisome] + trans-2,cis-5-dodecadienoyl-CoA [peroxisome]
   Genes: YALI0D24750g

99. acyl-CoA oxidase (cis-dodec-5-enoyl-CoA) (No3)
   3.2337e-05 prot_O74935 [cytoplasm] + pmet_y002244 [peroxisome] → hydrogen peroxide [peroxisome] + trans-2,cis-5-dodecadienoyl-CoA [peroxisome]

100. acetyl-CoA C-acyltransferase (cis-dec-3-enoyl-CoA) (No1)
   CoA [peroxisome] + 3-oxo-cis-dodec-5-enoyl-CoA [peroxisome] + 1.8769e-05 prot_Q05493 [cytoplasm] → acetyl-CoA [peroxisome] + cis-dec-3-enoyl-CoA [peroxisome]
   Genes: YALI0E18568g

101. acetyl-CoA C-acyltransferase (cis-hexadec-7-enoyl-CoA) (No1)
   CoA [peroxisome] + 3-oxo-cis-octadec-9-enoyl-CoA [peroxisome] + 1.8769e-05 prot_Q05493 [cytoplasm] → acetyl-CoA [peroxisome] + cis-hexadec-7-enoyl-CoA [peroxisome]
   Genes: YALI0E18568g

102. acyl-CoA oxidase (cis-hexadec-7-enoyl-CoA) (arm)
   oxygen + cis-hexadec-7-enoyl-CoA → pmet_y002246  (peroxisome)
   Genes: YALI0E32835g or YALI0E06567g or YALI0D24750g or YALI0C23859g or YALI0E27654g or YALI0F10857g

103. acyl-CoA oxidase (cis-hexadec-7-enoyl-CoA) (No1)
   3.2337e-05 prot_O74934 [cytoplasm] + pmet_y002246 [peroxisome] → hydrogen peroxide [peroxisome] + trans-2,cis-7-hexadecadienoyl-CoA [peroxisome]
   Genes: YALI0E32835g

104. acyl-CoA oxidase (cis-hexadec-7-enoyl-CoA) (No2)
   3.2337e-05 prot_O74936 [cytoplasm] + pmet_y002246 [peroxisome] → hydrogen peroxide [peroxisome] + trans-2,cis-7-hexadecadienoyl-CoA [peroxisome]
   Genes: YALI0D24750g

105. acyl-CoA oxidase (cis-hexadec-7-enoyl-CoA) (No3)
   3.2337e-05 prot_O74935 [cytoplasm] + pmet_y002246 [peroxisome] → hydrogen peroxide [peroxisome] + trans-2,cis-7-hexadecadienoyl-CoA [peroxisome]

106. acetyl-CoA C-acyltransferase (cis-tetradec-5-enoyl-CoA) (No1)
   CoA [peroxisome] + 3-oxo-cis-hexadec-7-enoyl-CoA [peroxisome] + 1.8769e-05 prot_Q05493 [cytoplasm] → acetyl-CoA [peroxisome] + cis-tetradec-5-enoyl-CoA [peroxisome]
   Genes: YALI0E18568g

107. acyl-CoA oxidase (cis-tetradec-5-enoyl-CoA) (arm)
   oxygen + cis-tetradec-5-enoyl-CoA → pmet_y002247  (peroxisome)
   Genes: YALI0E32835g or YALI0E06567g or YALI0D24750g or YALI0C23859g or YALI0E27654g or YALI0F10857g

108. acyl-CoA oxidase (cis-tetradec-5-enoyl-CoA) (No1)
   3.2337e-05 prot_O74934 [cytoplasm] + pmet_y002247 [peroxisome] → hydrogen peroxide [peroxisome] + trans-2,cis-5-tetradecadienoyl-CoA [peroxisome]
   Genes: YALI0E32835g

Subsystem: Fatty acid metabolism